Target: Slc25a44
Organism: Mus musculus (translated from human by orthology)
Evidence: text mining, prediction, high-throughput screens or automatic expansion of pathway diagrams; not curated as such by hand
Identifier: Q8BGF9
Protein name: Solute carrier family 25 member 44

Text-mined or predicted regulation:
1. Transcription factors without a cited paper, each regulates transcription of Slc25a44: Ctcf, Egr1, Ets1, Fos, Mitf, Tfap2c [PAZAR, DoRothEA confidence D]; Srebf1, Srebf2 [ReMap, DoRothEA confidence D]; Stat1 [ENCODE-proximal, PAZAR, DoRothEA confidence D]; Yy1 [ENCODE-proximal]